Organism: Triticum turgidum
Source: MapMan bin assignment (PLAZA 5.0)

I catalytic components (3):
TRITD1Av1G105410, TRITD1Bv1G105900, TRITD4Av1G220860

II catalytic components (9):
TRITD2Av1G295860, TRITD5Bv1G192360, TRITD5Av1G198880, TRITD7Av1G058330, TRITD5Av1G235020, TRITD7Av1G154650, TRITD7Bv1G114330, TRITD2Bv1G265150, TRITD7Bv1G035060

III catalytic components (8):
TRITD1Av1G050140, TRITD1Bv1G059160, TRITD3Av1G254790, TRITD3Bv1G247960, TRITD4Bv1G191410, TRITD5Av1G243060, TRITD6Av1G055370, TRITD6Bv1G066560

IV catalytic components (6):
TRITD2Bv1G243300, TRITD7Av1G169530, TRITD2Av1G278480, TRITD7Bv1G127530, TRITD1Av1G044220, TRITD1Bv1G054140

V catalytic components (8):
TRITD2Av1G278480, TRITD2Bv1G243300, TRITD3Av1G278490, TRITD5Bv1G209150, TRITD6Av1G041110, TRITD6Bv1G053210, TRITD7Av1G169530, TRITD7Bv1G127530

I-V shared regulatory components (43):
TRITD1Av1G044060, TRITD1Av1G048870, TRITD1Av1G160720, TRITD1Bv1G053960, TRITD1Bv1G054060, TRITD1Bv1G057950, TRITD1Bv1G146300, TRITD2Av1G029840, TRITD2Av1G053990, TRITD2Av1G054330, TRITD2Av1G208750, TRITD2Av1G208770, TRITD2Bv1G039370, TRITD2Bv1G065520, TRITD2Bv1G066000, TRITD2Bv1G172640, TRITD2Bv1G172650, TRITD2Bv1G172660, TRITD3Av1G205910, TRITD3Av1G210240, TRITD3Bv1G186650, TRITD3Bv1G192690, TRITD4Av1G145810, TRITD4Av1G239850, TRITD4Bv1G057970,
TRITD4Bv1G202370, TRITD5Av1G047720, TRITD5Av1G080030, TRITD5Av1G100410, TRITD5Av1G119630, TRITD5Av1G160320, TRITD5Bv1G044630, TRITD5Bv1G083470, TRITD5Bv1G099090, TRITD5Bv1G149490, TRITD6Av1G008540, TRITD6Av1G014390, TRITD6Av1G180100, TRITD6Bv1G014060, TRITD6Bv1G020450, TRITD6Bv1G168710, TRITD7Av1G267650, TRITD7Bv1G219430

MapMan bin: RNA biosynthesis > DNA-dependent RNA polymerase (Pol) complexes
Identifier: 15.1
Parent bin: RNA biosynthesis
Child terms with annotated genes: RNA biosynthesis > DNA-dependent RNA polymerase (Pol) complexes > Pol I catalytic components (3); RNA biosynthesis > DNA-dependent RNA polymerase (Pol) complexes > Pol II catalytic components (9); RNA biosynthesis > DNA-dependent RNA polymerase (Pol) complexes > Pol III catalytic components (8); RNA biosynthesis > DNA-dependent RNA polymerase (Pol) complexes > Pol IV catalytic components (6); RNA biosynthesis > DNA-dependent RNA polymerase (Pol) complexes > Pol V catalytic components (8); RNA biosynthesis > DNA-dependent RNA polymerase (Pol) complexes > Pol I-V shared regulatory components (43)
